fatty acid β-oxidation II (plant, saturated)

Organism: Sorghum bicolor
Source: SorghumCyc 1.0.1 (computationally predicted pathway/genome database)

Identifier: PWY-5136
Synonyms: fatty acid degradation
Pathway class: Fatty Acids degradation
Expected taxonomic range: Embryophyta
Evidence: computational

Reactions in order:
1. coenzyme A + a fatty acid + ATP => an acyl-CoA + diphosphate + AMP (EC 6.2.1.3; ACYLCOASYN-RXN)
   enzyme: acyl-CoA synthetase long-chain family member 3, putative, expressed, encoded by Sb10g003970.1 (SB10G003970.1), Sb09g002640.2 (SB09G002640.2), Sb09g002640.1 (SB09G002640.1), Sb08g004330.2 (SB08G004330.2), Sb08g004330.1 (SB08G004330.1), Sb08g001010.1 (SB08G001010.1), Sb06g031250.1 (SB06G031250.1), Sb05g021840.1 (SB05G021840.1), Sb05g004500.1 (SB05G004500.1), Sb05g002770.1 (SB05G002770.1), Sb05g001740.3 (SB05G001740.3), Sb05g001740.2 (SB05G001740.2), Sb05g001740.1 (SB05G001740.1), Sb03g031270.2 (SB03G031270.2), Sb03g031270.1 (SB03G031270.1), Sb03g029880.1 (SB03G029880.1)
2. an acyl-CoA + O2 => a trans-2-enoyl-CoA + H2O2 (EC 1.3.3.6; ACYL-COA-OXIDASE-RXN)
   enzyme: stripe rust resistance protein Yr10, putative, expressed, encoded by Sb03g039670.1 (SB03G039670.1), Sb10g000390.1 (SB10G000390.1), Sb10g000390.2 (SB10G000390.2), Sb10g004260.1 (SB10G004260.1), Sb05g023970.1 (SB05G023970.1), Sb05g023970.2 (SB05G023970.2), Sb05g024030.1 (SB05G024030.1), Sb05g024070.1 (SB05G024070.1)
   enzyme: LZ-NBS-LRR class, putative, expressed, encoded by Sb02g005235.1 (SB02G005235.1), Sb02g005320.1 (SB02G005320.1), Sb06g000340.1 (SB06G000340.1), Sb05g026940.1 (SB05G026940.1), Sb05g026970.1 (SB05G026970.1), Sb05g027040.1 (SB05G027040.1)
   enzyme: acyl-CoA oxidase, encoded by Sb09g004840.2 (SB09G004840.2), Sb09g004840.1 (SB09G004840.1), Sb09g004830.1 (SB09G004830.1), Sb06g001260.1 (SB06G001260.1), Sb02g027705.1 (SB02G027705.1)
3. H2O + a trans-2-enoyl-CoA => an L-3-hydroxyacyl-CoA (EC 4.2.1.17; ENOYL-COA-HYDRAT-RXN)
   enzyme: peroxisomal fatty acid beta-oxidation multifunctional protein, putative, expressed, encoded by Sb03g013790.1 (SB03G013790.1), Sb03g013790.2 (SB03G013790.2), Sb03g013790.3 (SB03G013790.3), Sb09g017970.1 (SB09G017970.1), Sb04g010370.1 (SB04G010370.1)
   enzyme: enoyl-CoA hydratase, encoded by Sb04g033140.1 (SB04G033140.1), Sb04g033130.1 (SB04G033130.1), Sb03g044410.1 (SB03G044410.1)
4. NAD+ + an L-3-hydroxyacyl-CoA => NADH + a 3-ketoacyl-CoA (EC 1.1.1.35; OHACYL-COA-DEHYDROG-RXN)
   enzyme: peroxisomal fatty acid beta-oxidation multifunctional protein, putative, expressed, encoded by Sb03g013790.1 (SB03G013790.1), Sb03g013790.2 (SB03G013790.2), Sb03g013790.3 (SB03G013790.3), Sb09g017970.1 (SB09G017970.1), Sb04g010370.1 (SB04G010370.1)
5. a 3-ketoacyl-CoA + coenzyme A => an acyl-CoA + acetyl-CoA (EC 2.3.1.16; KETOACYLCOATHIOL-RXN)
   no enzyme is linked to this step in the database

Genes (43): Sb10g003970.1, Sb09g002640.2, Sb09g002640.1, Sb08g004330.2, Sb08g004330.1, Sb08g001010.1, Sb06g031250.1, Sb05g021840.1, Sb05g004500.1, Sb05g002770.1, Sb05g001740.3, Sb05g001740.2, Sb05g001740.1, Sb03g031270.2, Sb03g031270.1, Sb03g029880.1, Sb03g039670.1, Sb02g005235.1, Sb02g005320.1, Sb09g004840.2, Sb09g004840.1, Sb09g004830.1, Sb06g001260.1, Sb02g027705.1, Sb10g000390.1, Sb10g000390.2, Sb10g004260.1, Sb06g000340.1, Sb05g023970.1, Sb05g023970.2, Sb05g024030.1, Sb05g024070.1, Sb05g026940.1, Sb05g026970.1, Sb05g027040.1, Sb03g013790.1, Sb03g013790.2, Sb03g013790.3, Sb04g033140.1, Sb04g033130.1, Sb03g044410.1, Sb09g017970.1, Sb04g010370.1
